7-cyano-7-deazaguanine biosynthesis in Terasakiispira papahanaumokuakeensis

Class: Purine metabolism. Proteins placed by automatic annotation (unreviewed entries).

Member: 6-carboxytetrahydropterin synthase (EC 4.1.2.50). Genes: BFW38_04420 (A0A1E2V7D0)
  7,8-dihydroneopterin 3'-triphosphate + H2O = 6-carboxy-5,6,7,8-tetrahydropterin + triphosphate + acetaldehyde + 2 H(+) [RHEA:27966]
Member: 7-carboxy-7-deazaguanine synthase (EC 4.3.99.3). Genes: queE (BFW38_04415, A0A1E2V7B6)
  6-carboxy-5,6,7,8-tetrahydropterin + H(+) = 7-carboxy-7-carbaguanine + NH4(+) [RHEA:27974]
Member: 7-cyano-7-deazaguanine synthase (EC 6.3.4.20). Genes: queC (BFW38_02555, A0A1E2V6J4)
  7-carboxy-7-carbaguanine + NH4(+) + 2 ATP = 7-cyano-7-carbaguanine + 2 AMP + 2 diphosphate + 2 H(+) [RHEA:27982]
